Nocardioides seonyuensis MMS17-SY207-3
======================================

Carbohydrate-active enzymes of this genome, by CAZy family (locus or protein name [GenBank protein]).
Taxonomy ID: 2518371
Lineage: cellular organisms; Bacteria; Bacillati; Actinomycetota; Actinomycetes; Propionibacteriales; Nocardioidaceae; Nocardioides
Glycoside Hydrolases (GH) in 30 proteins; GlycosylTransferases (GT) in 46 proteins; Polysaccharide Lyases (PL) in 1 proteins; Carbohydrate Esterases (CE) in 3 proteins; Carbohydrate-Binding Modules (CBM) in 9 proteins

GH1
  EXE58_08870 [QBX55553.1]
  EXE58_08580 [QBX55501.1]
GH3
  EXE58_16485 [QBX56881.1]
  EXE58_03770 [QBX54667.1]
GH6
  EXE58_17500 [QBX57051.1]
GH13
  EXE58_14460 (TreY) [QBX56546.1]
  EXE58_11360 [QBX56000.1]
  EXE58_14430 (TreS) [QBX57632.1]
  EXE58_14435 [QBX56543.1]
  EXE58_01905 [QBX54346.1]
GH15
  EXE58_16050 [QBX56814.1]
GH16
  EXE58_07525 [QBX55319.1]
  EXE58_18165 [QBX57162.1]
  EXE58_08815 [QBX55544.1]
  EXE58_05155 [QBX54908.1]
  EXE58_10675 [QBX55877.1]
GH23
  EXE58_07090 [QBX55238.1]
GH43
  EXE58_02700 [QBX54484.1]
GH178
  EXE58_18280 [QBX57182.1]
GH184
  EXE58_02630 [QBX57411.1]
  EXE58_18980 [QBX57304.1]
GHnc
  EXE58_08965 [QBX55570.1]
  EXE58_05250 [QBX54921.1]
  EXE58_03035 [QBX54545.1]
  EXE58_03420 [QBX54610.1]
GT2
  EXE58_16420 [QBX56870.1]
  EXE58_13150 [QBX56321.1]
  EXE58_03605 [QBX57430.1]
  EXE58_08600 [QBX55505.1]
  EXE58_09235 [QBX55617.1]
  EXE58_01295 [QBX57389.1]
  EXE58_05490 [QBX54961.1]
  EXE58_17580 [QBX57706.1]
  EXE58_13205 [QBX56331.1]
  EXE58_06905 [QBX55206.1]
  EXE58_13140 [QBX56319.1]
  EXE58_01650 [QBX57394.1]
  EXE58_10555 [QBX57563.1]
  EXE58_13135 [QBX57604.1]
  EXE58_01640 [QBX54300.1]
  EXE58_01665 [QBX54304.1]
  EXE58_03525 [QBX54629.1]
  EXE58_03565 [QBX54636.1]
GT4
  EXE58_09225 [QBX55616.1]
  EXE58_10615 [QBX55866.1]
  EXE58_10500 [QBX55845.1]
  EXE58_04675 (MshA) [QBX57452.1]
  EXE58_09270 [QBX55624.1]
  EXE58_10630 [QBX57565.1]
  EXE58_18290 [QBX57184.1]
  EXE58_10545 [QBX55854.1]
  EXE58_16390 [QBX56864.1]
  EXE58_02755 [QBX54494.1]
  EXE58_03690 [QBX54655.1]
  EXE58_03745 [QBX54663.1]
GT20
  EXE58_04490 [QBX54798.1]
GT28
  EXE58_19280 (MurG) [QBX57354.1]
  EXE58_00090 (MurG) [QBX54030.1]
GT35
  EXE58_14445 [QBX56544.1]
GT39
  EXE58_11540 [QBX57579.1]
GT51
  EXE58_08140 [QBX55425.1]
  EXE58_06660 [QBX57498.1]
GT119
  EXE58_00095 (FtsW) [QBX54031.1]
  EXE58_01675 (RodA) [QBX54306.1]
  EXE58_07500 [QBX55315.1]
GTnc
  EXE58_08595 [QBX55504.1]
  EXE58_09375 [QBX55641.1]
  EXE58_10640 [QBX55870.1]
  EXE58_08590 [QBX55503.1]
  EXE58_03600 [QBX54641.1]
  EXE58_00970 [QBX54182.1]
PLnc
  EXE58_09965 [QBX55746.1]
CE1
  EXE58_03070 [QBX54550.1]
CE14
  EXE58_03160 (McA) [QBX54568.1]
  EXE58_02670 (MshB) [QBX54478.1]
CBM32
  EXE58_01445 [QBX54265.1]
CBM34+GH13
  EXE58_04565 [QBX54808.1]
CBM48+GH13
  EXE58_14420 (GlgB) [QBX56541.1]
  EXE58_14470 (GlgX) [QBX56548.1]
  EXE58_14455 (TreZ) [QBX56545.1]
  EXE58_14465 (GlgX) [QBX56547.1]
CBM50
  EXE58_13315 [QBX57610.1]
  EXE58_07545 [QBX57508.1]
CBM50+CBM50
  EXE58_18900 [QBX57290.1]